L-lysine degradation via saccharopine pathway in Paenibacillus phyllosphaerae

Class: Amino-acid degradation. Proteins placed by automatic annotation (unreviewed entries).

Sub-pathway: glutaryl-CoA from L-lysine
Step 6 of 6: dihydrolipoyllysine-residue succinyltransferase (EC 2.3.1.61). Genes: FHS18_003338 (A0A7W5AYS2)
  N(6)-[(R)-dihydrolipoyl]-L-lysyl-[protein] + succinyl-CoA = N(6)-[(R)-S(8)-succinyldihydrolipoyl]-L-lysyl-[protein] + CoA [RHEA:15213]
